Riboflavin biosynthesis in Allorhizobium borbori

Class: Cofactor biosynthesis. Proteins placed by automatic annotation (unreviewed entries).

Sub-pathway: 2-hydroxy-3-oxobutyl phosphate from D-ribulose 5-phosphate
Step 1 of 1: 3,4-dihydroxy-2-butanone-4-phosphate synthase (EC 4.1.99.12). Genes: ribB (GGQ66_002915, A0A7W6K4V3)
  D-ribulose 5-phosphate = (2S)-2-hydroxy-3-oxobutyl phosphate + formate + H(+) [RHEA:18457]

Sub-pathway: 5-amino-6-(D-ribitylamino)uracil from GTP
Step 2 of 4: diaminohydroxyphosphoribosylaminopyrimidine deaminase (EC 3.5.4.26); 5-amino-6-(5-phosphoribosylamino)uracil reductase (EC 1.1.1.193). Genes: GGQ66_001288 (A0A7W6K052)
  2,5-diamino-6-hydroxy-4-(5-phosphoribosylamino)-pyrimidine + H2O + H(+) = 5-amino-6-(5-phospho-D-ribosylamino)uracil + NH4(+) [RHEA:21868]
  5-amino-6-(5-phospho-D-ribitylamino)uracil + NADP(+) = 5-amino-6-(5-phospho-D-ribosylamino)uracil + NADPH + H(+) [RHEA:17845]

Sub-pathway: riboflavin from 2-hydroxy-3-oxobutyl phosphate and 5-amino-6-(D-ribitylamino)uracil
Step 1 of 2: 6,7-dimethyl-8-ribityllumazine synthase (EC 2.5.1.78). Genes: ribH (GGQ66_001290, A0A7W6K061)
  (2S)-2-hydroxy-3-oxobutyl phosphate + 5-amino-6-(D-ribitylamino)uracil = 6,7-dimethyl-8-(1-D-ribityl)lumazine + phosphate + 2 H2O + H(+) [RHEA:26152]
